D-Amino acid metabolism - Crystallibacter crystallopoietes
KEGG pathway acry00470
Organism: Crystallibacter crystallopoietes (Prokaryotes > Bacteria > Actinomycetota > Crystallibacter)
Genes are placed on KEGG's reference pathway by orthology. The organism may not use every step.
Class: Metabolism > Metabolism of other amino acids

[Reactions]
  2,5-Dioxopentanoate => 2-Oxoglutarate. 2,5-Dioxopentanoate + NADP+ + H2O <=> 2-Oxoglutarate + NADPH + H+ (R00264, EC 1.2.1.26). Catalysed by 2,5-dioxopentanoate dehydrogenase: AC20117_05450.
  D-Arginine => D-Ornithine. D-Arginine + H2O <=> D-Ornithine + Urea (R02458, EC 3.5.3.10). Catalysed by guanidinobutyrase / D-arginase: AC20117_11050, AC20117_14835.
  L-Alanine <=> D-Alanine (R00401, EC 5.1.1.1). Catalysed by alanine racemase: AC20117_08665.
  D-Glutamine => D-Glutamate. D-Glutamine + H2O <=> D-Glutamate + Ammonia (R01579, EC 3.5.1.2). Catalysed by phosphoribosylformylglycinamidine synthase subunit PurQ / glutaminase: AC20117_08465.
  D-Glutamate => UDP-N-acetylmuramoyl-L-alanyl-D-glutamate. ATP + UDP-N-acetylmuramoyl-L-alanine + D-Glutamate <=> ADP + Orthophosphate + UDP-N-acetylmuramoyl-L-alanyl-D-glutamate (R02783, EC 6.3.2.9). Catalysed by UDP-N-acetylmuramoylalanine--D-glutamate ligase: murD (AC20117_17305).
  N-Acetyl-D-glutamate <=> N-Acetyl-L-glutamate (R13097, EC 5.1.1.25). Catalysed by L-Ala-D/L-Glu epimerase / N-acetyl-D-glutamate racemase: AC20117_05000, AC20117_14975.
  L-Glutamate <=> D-Glutamate (R00260, EC 5.1.1.3). Catalysed by glutamate racemase: AC20117_21560.
  D-Phenylalanine => Phenylpyruvate. D-Phenylalanine + H2O + Quinone <=> Phenylpyruvate + Ammonia + Hydroquinone (R01374, EC 1.4.5.1). Catalysed by D-amino-acid dehydrogenase: AC20117_08725, AC20117_08775, AC20117_11235.
  LL-2,6-Diaminoheptanedioate <=> meso-2,6-Diaminoheptanedioate (R02735, EC 5.1.1.7). Catalysed by diaminopimelate epimerase: AC20117_16810.
  meso-2,6-Diaminoheptanedioate => L-Lysine. meso-2,6-Diaminoheptanedioate <=> L-Lysine + CO2 (R00451, EC 4.1.1.20). Catalysed by diaminopimelate decarboxylase: AC20117_21750.

[Other genes on the map]
  AC20117_20250: D-alanine--D-alanine ligase
  AC20117_11630: glutaminase
  AC20117_13020: glutaminase
